Organism: Chromochloris zofingiensis
Source: CzofingiensisCyc enzyme list, placed on PMN pathways by enzyme name (computationally predicted pathway/genome database)

Steps:
1. NAD(P)H + 2-oxoglutarate + ammonium + H+ <=> NAD(P)+ + H2O + L-glutamate (EC 1.4.1.3)
   enzyme: glutamate dehydrogenase, encoded by Cz14g05250, Cz14g06010, Cz06g31270, Cz06g01130

Genes (4): Cz14g05250, Cz14g06010, Cz06g31270, Cz06g01130

This is the pathway L-glutamate biosynthesis II

Identifier: GLUTAMATE-SYN2-PWY
Pathway class: L-glutamate Biosynthesis
Evidence in the reference record: computational

Summary (from the reference record of this pathway):
Summary from MetaCyc: Glutamate is biosynthesized in the mitochondrion from the tricarboxylic acid (TCA) cycle intermediate α-ketoglutarate. As shown in this pathway, glutamate dehydrogenase NAD(P)+ produces glutamate by reductive amination of α-ketoglutarate with ammonia. Glutamate is a precursor of proline, ornithine, arginine and glutamine. Other reactions of glutamate biosynthesis are also found. In bacteria, glutamate dehydrogenase and glutamate synthase are both involved in ammonia assimilation. Glutamate synthase (NADPH) (see pathway glutamate biosynthesis I) is widespread in bacteria and is utilized at low concentrations of ammonia. Glutamate dehydrogenase (NADP+) (see pathway glutamate biosynthesis III) does not appear to operate when ammonia is scarce. In fungi and plants, glutamate synthase (NADH) is also involved in ammonia assimilation (see pathway glutamate biosynthesis IV). Plants and cyanobacteria [PMID 10898944] can use a ferredoxin-dependent glutamate synthase (see pathway glutamate biosynthesis V).
